One subsystem of Gut microbiome atlas model msp_0811, a genome-scale metabolic model of [Staphylococcus] sp. CAG:324 (metagenomic species pangenome msp_0811): 7 reactions.
The model file names no subsystems; reactions are grouped by the subsystem or pathway that their identifiers have in BiGG, VMH, KEGG or MetaCyc, so a group may be only a fragment of its pathway.

1. ATP:pyruvate,orthophosphate phosphotransferase, EC 2.7.9.1
   PPi + AMP + Phosphoenolpyruvate => ATP + Phosphate + Pyruvate + H+  (cytosol)

2. Acetyl-CoA:formate C-acetyltransferase, EC 2.3.1.54
   CoA + Pyruvate => Acetyl-CoA + Formate  (cytosol)

3. (S)-Malate:NADP+ oxidoreductase(oxaloacetate-decarboxylating), EC 1.1.1.38, 1.1.1.39, 1.1.1.40, 4.1.1.3
   NAD + L-Malate <=> NADH + CO2 + Pyruvate  (cytosol)

4. (S)-Malate:NADP+ oxidoreductase(oxaloacetate-decarboxylating), EC 1.1.1.38, 1.1.1.39, 1.1.1.40, 4.1.1.3
   NADP + L-Malate <=> NADPH + CO2 + Pyruvate  (cytosol)

5. Oxaloacetate carboxy-lyase, EC 4.1.1.3
   Oxaloacetate + H+ => CO2 + Pyruvate  (cytosol)

6. S-(2-Hydroxyacyl)glutathione hydrolase, EC 3.1.2.6
   H2O + (R)-S-Lactoylglutathione => GSH + H+ + D-Lactate  (cytosol)

7. NTP:pyruvate O2-phosphotransferase, EC 2.7.1.40
   Phosphoenolpyruvate + NDP => Pyruvate + NTP  (cytosol)

Subsystem: Pyruvate metabolism